Organism: Mus musculus (translated from human by orthology)
Evidence: text mining, prediction, high-throughput screens or automatic expansion of pathway diagrams; not curated as such by hand

Text-mined or predicted regulation:
1. Transcription factors without a cited paper, each regulates transcription of [this gene product]: Ctcf, Ets1, Tfap2c [PAZAR, DoRothEA confidence D]

Target: Ighv5-6
Identifier: A0A075B5Q0